Organism: Frieseomelitta varia. Proteins placed by automatic annotation (unreviewed entries).

Member: glutamate synthase (NADH) (EC 1.4.1.14). Genes: E2986_02440 (A0A833RT22)
  2 L-glutamate + NAD(+) = L-glutamine + 2-oxoglutarate + NADH + H(+) [RHEA:13753]

Pathway: nitrogen metabolism (energy metabolism) in Frieseomelitta varia.
